GDP-alpha-D-mannose biosynthesis in Neolecta irregularis DAH-3

Class: Nucleotide-sugar biosynthesis. Proteins placed by automatic annotation (unreviewed entries).

Sub-pathway: alpha-D-mannose 1-phosphate from D-fructose 6-phosphate
Step 1 of 2: mannose-6-phosphate isomerase (EC 5.3.1.8). Genes: NEOLI_002460 (A0A1U7LVJ5)
  D-mannose 6-phosphate = D-fructose 6-phosphate [RHEA:12356]
Step 2 of 2: phosphomannomutase (EC 5.4.2.8). Genes: NEOLI_003134 (A0A1U7LMQ4)
  alpha-D-mannose 1-phosphate = D-mannose 6-phosphate [RHEA:11140]
